Entner-Doudoroff pathway in Shewanella aestuarii

Class: Carbohydrate metabolism. Proteins placed by automatic annotation (unreviewed entries).

Member: phosphogluconate dehydratase (EC 4.2.1.12). Genes: edd (HBH39_08535, A0A6G9QKD1)
  6-phospho-D-gluconate = 2-dehydro-3-deoxy-6-phospho-D-gluconate + H2O [RHEA:17277]
